L-proline degradation into L-glutamate in Nocardiopsis dassonvillei subsp. dassonvillei DSM 43111

Class: Amino-acid degradation. Proteins placed by automatic annotation (unreviewed entries).

Sub-pathway: L-glutamate from L-proline
Step 1 of 2: proline dehydrogenase (EC 1.5.5.2). Genes: Ndas_0078 (D7B6X6)
  L-proline + a quinone = (S)-1-pyrroline-5-carboxylate + a quinol + H(+) [RHEA:23784]
Step 2 of 2: L-glutamate gamma-semialdehyde dehydrogenase (EC 1.2.1.88). Genes: Ndas_0077 (D7B6X5)
  L-glutamate 5-semialdehyde + NAD(+) + H2O = L-glutamate + NADH + 2 H(+) [RHEA:30235]
